# Mitophagy - animal - Polypterus senegalus (gray bichir)
KEGG pathway psex04137
Organism: Polypterus senegalus (gray bichir) (Eukaryotes > Animals > Fishes > other Actinopterygii)
Derived from the reference map by orthology, which does not show that the pathway is active here.
Class: Cellular Processes > Transport and catabolism

Interactions and regulation (reference wiring, genes placed by orthology):
  120535230 [AMFR] activates the complex of uba52 group (uba52, rps27a, ubb, ubc, 120530774 [RP-L40e], 120526918 [UBB_C]) + mfn2 group (mfn2, rhot2, fkbp8, fkbp16, tomm70, 120532559 [MFN1], 120518227 [RHOT1]) by ubiquitination.
  smurf2/smurf1 activates the complex of uba52 group + mfn2 group by ubiquitination.
  traf2b/traf2a activates the complex of uba52 group + mfn2 group by ubiquitination.
  ambra1a activates pink1 and huwe1.
  pink1 activates 120538380 [BCL2L1]/120538381 [BCL2L1] by phosphorylation.
  120538380 [BCL2L1]/120538381 [BCL2L1] inhibits pgam5.
  pgam5 inhibits fundc1 by dephosphorylation.
  fundc1 binds gabarapl2 group (gabarapl2, map1lc3c, map1lc3b, 120525015 [GABARAP], 120535708 [GABARAP], 120535710 [GABARAP], 120521952 [MAP1LC], 120533787 [MAP1LC]).
  huwe1 activates the complex of uba52 group + mfn2 group by ubiquitination.
  The complex of pink1 + si:dkey-71l1.1/120541712 [TOM40] + tomm70 + tomm20a + tomm7 activates 120520987 [SIAH1], arih1 and becn1.
  The complex of pink1 + si:dkey-71l1.1/120541712 [TOM40] + tomm70 + tomm20a + tomm7 activates prkn by phosphorylation.
  arih1 activates the complex of uba52 group + mfn2 group by ubiquitination.
  120520987 [SIAH1] activates the complex of uba52 group + mfn2 group by ubiquitination.
  prkn activates the complex of uba52 group + mfn2 group by ubiquitination.
  prkn inhibits mfn2.
  mfn2 binds opa1.
  mul1 group (mul1, mul2, mul3, 120540541 [MUL1]) activates the complex of uba52 group + mfn2 group by ubiquitination.
  tbk1 activates sqstm1 and optn by phosphorylation.
  sqstm1 binds gabarapl2 group.
  optn binds gabarapl2 group.
  usp8 activates prkn.
  120533831 [USP15] inhibits mfn2 group.
  mfn2 group binds tax1bp1b, sqstm1, optn and nbr1a.
  tax1bp1b binds gabarapl2 group.
  nbr1a binds gabarapl2 group.
  120540764 [USP30] inhibits mfn2 group.
  csnk2a2b/csnk2b/zgc:86598 inhibits fundc1 by phosphorylation.
  src inhibits fundc1 by phosphorylation.
  120540891 [ULK1] activates fundc1, bnip3 and 120539531 [BNIP3L] by phosphorylation.
  120539531 [BNIP3L] binds gabarapl2 group.
  bnip3 binds gabarapl2 group.
  eif2ak3 activates eif2s1b by phosphorylation.
  nras group (nras, mrasa, rras2, rras, 120523258 [HRAS], 120534191 [KRAS], 120542190 [KRAS]) indirectly activates hif1ab/hif1al.
  hif1ab/hif1al induces expression of bnip3 and 120539531 [BNIP3L].
  mapk10/120542011 [JNK] activates jun/june by phosphorylation.
  e2f1 induces expression of bnip3.
  120539260 [RELA] represses expression of bnip3.
  bcl2l13 binds gabarapl2 group.
  fkbp8/fkbp16 binds gabarapl2 group.
  mul1 group binds gabarapl2 group.
  samm50l binds gabarapl2 group.
  phb2b binds gabarapl2 group.
  mtx2/mtx3/120528203 [MTX] binds gabarapl2 group.
  120525527 [FOXO3] activates cited2.
  cited2 represses expression of 120539531 [BNIP3L].
  120524944 [SP1] induces expression of 120539531 [BNIP3L].
  tp53 induces expression of 120539531 [BNIP3L].
  rabgef1/120540997 [RABGEF1] activates rab5aa group (rab5aa, rab5b, rab5c, 120525202 [RAB5B]).
  The complex of mon1a/120542315 [MON1] + ccz1 activates zgc:100918/si:dkey-13a21.4/120536439 [RAB7B].
  prkn indirectly activates 120540282 [MITF], tfeb and tfe3a.
  fis1 activates tbc1d15/tbc1d17.
  tbc1d15/tbc1d17 activates zgc:100918/si:dkey-13a21.4/120536439 [RAB7B].

Genes:
  120523258: GTPase HRas [K02833]
  120530774: ubiquitin-large subunit ribosomal protein L40e [K02927]
  uba52 (120537553): ubiquitin-60S ribosomal protein L40 [K02927]
  rps27a (120516981): ubiquitin-40S ribosomal protein S27a [K02977]
  zgc:86598 (120515358): casein kinase II subunit alpha [K03097; EC 2.7.11.1]
  csnk2a2b (120543389): casein kinase II subunit alpha [K03097; EC 2.7.11.1]
  csnk2b (120539067): casein kinase II subunit beta [K03115]
  traf2b (120541999): TNF receptor-associated factor 2 [K03173; EC 2.3.2.27]
  traf2a (120543219): TNF receptor-associated factor 2 [K03173; EC 2.3.2.27]
  eif2s1b (120518706): eukaryotic translation initiation factor 2 subunit 1b [K03237]
  mapk10 (120527417): mitogen-activated protein kinase 10 isoform X1 [K04440; EC 2.7.11.24]
  120542011: mitogen-activated protein kinase 8/9/10 (c-Jun N-terminal kinase) [K04440; EC 2.7.11.24]
  jun (120514504): LOW QUALITY PROTEIN: transcription factor AP-1 [K04448]
  june (120533062): junE proto-oncogene, AP-1 transcription factor subunit [K04448]
  tp53 (120525038): cellular tumor antigen p53 isoform X1 [K04451]
  120520987: E3 ubiquitin-protein ligase SIAH1-like [K04506; EC 2.3.2.27]
  prkn (120516635): parkin [K04556; EC 2.3.2.31]
  120538380: Bcl-2-like 1 (apoptosis regulator Bcl-X) [K04570]
  120538381: Bcl-2-like 1 (apoptosis regulator Bcl-X) [K04570]
  smurf2 (120518032): E3 ubiquitin-protein ligase SMURF2 [K04678; EC 2.3.2.26]
  smurf1 (120543200): E3 ubiquitin-protein ligase SMURF1 isoform X1 [K04678; EC 2.3.2.26]
  120524944: transcription factor Sp1-like [K04684]
  120539260: putative transcription factor p65 homolog [K04735]
  tbk1 (120539645): serine/threonine-protein kinase TBK1 isoform X1 [K05410; EC 2.7.11.10]
  pink1 (120530942): PTEN induced putative kinase 1 [K05688; EC 2.7.11.1]
  src (120514252): proto-oncogene tyrosine-protein kinase Src isoform X1 [K05704; EC 2.7.10.2]
  mfn2 (120531068): mitofusin 2 [K06030; EC 3.6.5.-]
  samm50l (120534325): outer membrane protein insertion porin family [K07277]
  120534191: GTPase KRas [K07827]
  120542190: GTPase KRas [K07827]
  nras (120526283): GTPase NRas [K07828]
  rras2 (120516890): ras-related protein R-Ras2 isoform X1 [K07830]
  rras (120542174): ras-related protein R-Ras [K07830]
  mrasa (120530744): ras-related protein M-Ras [K07831]
  120518227: mitochondrial Rho GTPase 1 [K07870; EC 3.6.5.-]
  rhot2 (120542796): mitochondrial Rho GTPase 2 [K07871; EC 3.6.5.-]
  rab5aa (120515347): Ras-related protein Rab-5A [K07887]
  120525202: Ras-related protein Rab-5B [K07888]
  rab5b (120531151): Ras-related protein Rab-5B [K07888]
  rab5c (120518161): Ras-related protein Rab-5C [K07889]
  zgc:100918 (120542247): ras-related protein rab7 isoform X1 [K07897; EC 3.6.5.2]
  si:dkey-13a21.4 (120542792): ras-related protein Rab-7a [K07897; EC 3.6.5.2]
  120536439: Ras-related protein Rab-7B [K07898]
  hif1ab (120519140): hypoxia inducible factor 1 subunit alpha b [K08268]
  hif1al (120538694): hypoxia inducible factor 1 subunit alpha, like isoform X1 [K08268]
  becn1 (120517627): beclin-1 [K08334]
  120525015: GABA(A) receptor-associated protein [K08341]
  gabarapl2 (120535523): gamma-aminobutyric acid receptor-associated protein-like 2 [K08341]
  120535708: GABA(A) receptor-associated protein [K08341]
  120535710: GABA(A) receptor-associated protein [K08341]
  120526918: ubiquitin B/C [K08770]
  ubb (120531286): polyubiquitin-B [K08770]
  ubc (120540659): polyubiquitin-C [K08770]
  eif2ak3 (120528022): eukaryotic translation initiation factor 2-alpha kinase 3 isoform X1 [K08860; EC 2.7.11.1]
  tfe3a (120542024): transcription factor E3a isoform X1 [K09105]
  120525527: forkhead box protein O3-like [K09408]
  120540282: microphthalmia-associated transcription factor-like isoform X1 [K09455]
  fkbp8 (120537696): FK506-binding protein 8 [K09574; EC 5.2.1.8]
  fkbp16 (120540512): FK506-binding protein 8 [K09574; EC 5.2.1.8]
  map1lc3c (120516864): microtubule-associated proteins 1A/1B light chain 3C [K10435]
  120521952: microtubule-associated protein 1 light chain [K10435]
  120533787: microtubule-associated protein 1 light chain [K10435]
  map1lc3b (120535596): microtubule-associated proteins 1A/1B light chain 3B [K10435]
  huwe1 (120542951): E3 ubiquitin-protein ligase HUWE1 [K10592; EC 2.3.2.26]
  120535230: E3 ubiquitin-protein ligase AMFR [K10636; EC 2.3.2.36]
  si:dkey-71l1.1 (120535834): mitochondrial import receptor subunit TOM40 [K11518]
  120541712: mitochondrial import receptor subunit TOM40 [K11518]
  usp8 (120541320): ubiquitin carboxyl-terminal hydrolase 8 [K11839; EC 3.4.19.12]
  120540764: ubiquitin carboxyl-terminal hydrolase 30 [K11851; EC 3.4.19.12]
  arih1 (120541639): ariadne-1 [K11968; EC 2.3.2.31]
  vcp (120532389): transitional endoplasmic reticulum ATPase [K13525]
  sqstm1 (120541986): LOW QUALITY PROTEIN: sequestosome-1 [K14381]
  bnip3 (120539934): BCL2/adenovirus E1B 19 kDa protein-interacting protein 3 [K15464]
  120539531: BCL2/adenovirus E1B 19 kDa protein-interacting protein 3-like [K15465]
  bcl2l13 (120539699): Bcl-2-like protein 13 [K15485]
  tfeb (120526159): transcription factor EB isoform X1 [K15590]
  pgam5 (120540819): serine/threonine-protein phosphatase PGAM5 [K15637; EC 3.1.3.16]
  mul1 (120530973): E3 ubiquitin-protein ligase MUL1 [K15688; EC 2.3.2.27]
  mul2 (120536811): E3 ubiquitin-protein ligase MUL1 [K15688; EC 2.3.2.27]
  mul3 (120537474): E3 ubiquitin-protein ligase MUL1 [K15688; EC 2.3.2.27]
  120540541: E3 ubiquitin-protein ligase MUL1 [K15688; EC 2.3.2.27]
  opa1 (120537236): optic atrophy protein 1 [K17079; EC 3.6.5.5]
  phb2b (120532482): prohibitin 2 [K17081]
  e2f1 (120538014): transcription factor E2F1 [K17454]
  tomm70 (120523583): mitochondrial import receptor subunit TOM70 [K17768]
  tomm20a (120516458): mitochondrial import receptor subunit TOM20 [K17770]
  tomm7 (120515994): mitochondrial import receptor subunit TOM7 [K17771]
  120528203: metaxin [K17776]
  mtx2 (120531882): metaxin [K17776]
  mtx3 (120532410): metaxin [K17776]
  atg9a (120531162): autophagy-related protein 9A isoform X1 [K17907]
  fis1 (120525062): mitochondrial fission 1 protein [K17969]
  ambra1a (120530385): activating molecule in BECN1-regulated autophagy protein 1a [K17985]
  fundc1 (120523643): FUN14 domain-containing protein 1 [K17986]
  nbr1a (120518086): NBR1 autophagy cargo receptor a isoform X1 [K17987]
  tbc1d17 (120541915): TBC1 domain family member 17 [K19945]
  optn (120534046): optineurin isoform X1 [K19946]
  rabgef1 (120531291): Rab5 GDP/GTP exchange factor [K20131]
  120540997: Rab5 GDP/GTP exchange factor [K20131]
  tbc1d15 (120534374): TBC1 domain family member 15 [K20168]
  mon1a (120540716): vacuolar fusion protein MON1 [K20195]
  120542315: vacuolar fusion protein MON1 [K20195]
  120533831: ubiquitin carboxyl-terminal hydrolase 15 [K21343; EC 3.4.19.12]
  tax1bp1b (120515367): tax1-binding protein 1 homolog B isoform X1 [K21347]
  120532559: mitofusin 1 [K21356; EC 3.6.5.-]
  120540891: serine/threonine-protein kinase ULK1 [K21357; EC 2.7.11.1]
  cited2 (120516476): Cbp/p300-interacting transactivator 2 [K21361]
  ccz1 (120541909): vacuolar fusion protein CCZ1, animal type [K27045]
